Quorum sensing - Scrofimicrobium appendicitidis
KEGG pathway sapp02024
Organism: Scrofimicrobium appendicitidis (Prokaryotes > Bacteria > Actinomycetota > Scrofimicrobium)
Genes are placed on KEGG's reference pathway by orthology. The organism may not use every step.
Only part of this genome's gene assignments is listed here.
Class: Cellular Processes > Cellular community - prokaryotes

Quorum sensing (QS) is a regulatory system that allows bacteria to share information about cell density and adjust gene expression accordingly. All QS bacteria produce and release chemical signal molecules called autoinducers (AIs) that increase in concentration as a function of cell density. The most commonly studied AIs belong to one of the following three categories: acylated homoserine lactones, also referred to as AI-1, used by Gram-negative bacteria; peptide signals, used by Gram-positive bacteria; and AI-2, used by both Gram-negative and Gram-positive bacteria. QS can be divided into at least 4 steps: production of AIs by the bacterial cell; release of AIs, either actively or passively, into the surrounding environment; recognition of AIs by specific receptors; and leading to changes in gene regulation once they exceed a threshold concentration. The processes controlled by QS include virulence, competence, conjugation, antibiotic production, motility, sporulation, and biofilm formation.

Genes:
SAC06_04985: 3-deoxy-7-phosphoheptulonate synthase class II [K01626; EC 2.5.1.54]
SAC06_03930: long-chain fatty acid--CoA ligase [K01897; EC 6.2.1.3]
SAC06_05085: long-chain fatty acid--CoA ligase [K01897; EC 6.2.1.3]
secA (SAC06_02655): preprotein translocase subunit SecA [K03070; EC 7.4.2.8]
secE (SAC06_08585): preprotein translocase subunit SecE [K03073]
secG (SAC06_05130): preprotein translocase subunit SecG [K03075]
secY (SAC06_08300): preprotein translocase subunit SecY [K03076]
ffh (SAC06_07215): signal recognition particle subunit SRP54 [K03106; EC 3.6.5.4]
ftsY (SAC06_07220): fused signal recognition particle receptor [K03110]
yidC (SAC06_00380): YidC/Oxa1 family membrane protein insertase [K03217]
lsrF (SAC06_00285): 3-hydroxy-5-phosphonooxypentane-2,4-dione thiolase [K08321; EC 2.3.1.245]
SAC06_00740: Crp/Fnr family transcriptional regulator [K10914]
